Organism: cyanobacterium endosymbiont of Epithemia turgida, genome GCF_000829235.1 (Cyanobacteriota); 8 of 12 orthologous groups of one pathway present.

- ribA, GTP cyclohydrolase II (COG0807; EC 3.5.4.25): ETSB_RS07415 (WP_044107199.1, 555 aa)
  GTP + 4 H2O = 2,5-diamino-6-hydroxy-4-(5-phosphoribosylamino)-pyrimidine + formate + 2 phosphate + 3 H(+)
- ArfB, 2-amino-5-formylamino-6-ribosylaminopyrimidin-4-one 5'-monophosphate deformylase (COG1402; EC 3.5.1.102): ETSB_RS08260 (WP_044107386.1, 248 aa)
  2-amino-5-formylamino-6-(5-phospho-D-ribosylamino)pyrimidin-4(3H)-one + H2O = 2,5-diamino-6-(1-D-ribosylamino)pyrimidin-4(3H)-one 5'-phosphate + formate + H(+)
- RibD1, Diaminohydroxyphosphoribosylaminopyrimidine deaminase (COG0117; EC 3.5.4.26): ETSB_RS03380 (WP_044106292.1, 360 aa)
  2,5-diamino-6-hydroxy-4-(5-phosphoribosylamino)-pyrimidine + H2O + H(+) = 5-amino-6-(5-phospho-D-ribosylamino)uracil + NH4(+)
- RibD2, 5-amino-6-(5-phosphoribosylamino)uracil reductase (COG1985; EC 1.1.1.193): ETSB_RS03380 (WP_044106292.1, 360 aa), ETSB_RS04050 (WP_044106451.1, 230 aa)
  5-amino-6-(5-phospho-D-ribitylamino)uracil + NADP(+) = 5-amino-6-(5-phospho-D-ribosylamino)uracil + NADPH + H(+)
- RibB, 3,4-dihydroxy-2-butanone 4-phosphate synthase (COG0108; EC 4.1.99.12): ETSB_RS07415 (WP_044107199.1, 555 aa)
  D-ribulose 5-phosphate = (2S)-2-hydroxy-3-oxobutyl phosphate + formate + H(+)
- RibE, 6,7-dimethyl-8-ribityllumazine synthase (COG0054; EC 2.5.1.78): ETSB_RS04615 (WP_044106590.1, 197 aa)
  (2S)-2-hydroxy-3-oxobutyl phosphate + 5-amino-6-(D-ribitylamino)uracil = 6,7-dimethyl-8-(1-D-ribityl)lumazine + phosphate + 2 H2O + H(+)
- RibC, Riboflavin synthase (COG0307; EC 2.5.1.9): ETSB_RS01100 (WP_232509896.1, 209 aa)
  2 6,7-dimethyl-8-(1-D-ribityl)lumazine + H(+) = 5-amino-6-(D-ribitylamino)uracil + riboflavin
- RibF1, FAD synthase (COG0196; EC 2.7.7.2): ETSB_RS07355 (WP_044107188.1, 314 aa)
  FMN + ATP + H(+) = FAD + diphosphate
Not found in this genome: gch3 (COG2429), RibCA (COG1731), RifK (COG1339), RibL (COG0615)

Pathway or system: Riboflavin/FAD biosynthesis.
